# Citrate Lyase Activation (SMP0499745)

Organism: Bacteroides massiliensis
Category: Metabolite Pathway / Metabolic
Propagated by homology from SMP0002087

## Compounds and other labels in the diagram
2'-(5-Triphosphoribosyl)-3'-dephospho-CoA; 4'-phosphopantetheine; [a holo citrate lyase acyl-carrier protein];  [an apo citrate-lyase acyl-carrier protein]; Acetic acid; Adenine; an acetyl-[holo citrate lyase acyl-carrier protein]; Dephospho-CoA; S-acetyl phosphopantetheine

## Summary
The citrate lyase activation starts with a 3-dephospho-CoA reacting with ATP and a hydrogen ion through a triphosphoribosyl-dephospho-CoA synthase resulting in a adenine and a 2'-(5'-triphospho-alpha-D-ribosyl)-3'-dephospho-CoA. The latter compound in turn reacts with with a citrate lyase acyl-carrier protein through a apo-citrate lyase phosphoribosyl-dephospho-CoA transferase resulting in the release of a pyrophosphate and a hydrogen ion and a holo citrate lyase acyl-carrier protein.This protein complex can either react with a hydrogen ion and a acetate resulting in the release of a water and an acetyl-holo citrate lyase acyl-carrier protein. The holo acyl-carrier protein creacts with an ATP and an acetate through a citrate lyase synthase resulting in the release of an AMP, a pyrophosphate and an acetyl-holo citrate lyase acyl-ccarrier protein. The holo citrate lyase acyl-carrier protein can also interact with an S-acetyl phosphopantethiene resulting in the release of a 4-phosphopantethiene and an acetyl-holo citrate lyase acyl-carrier protein.